Phosphatidylethanolamine biosynthesis in Shimazuella alba

Class: Phospholipid metabolism. Proteins placed by automatic annotation (unreviewed entries).

Sub-pathway: phosphatidylethanolamine from CDP-diacylglycerol
Step 2 of 2: phosphatidylserine decarboxylase (EC 4.1.1.65). Genes: psd (GSM42_11755, A0A6I4W101)
  a 1,2-diacyl-sn-glycero-3-phospho-L-serine + H(+) = a 1,2-diacyl-sn-glycero-3-phosphoethanolamine + CO2 [RHEA:20828]
